Organism: Belnapia rosea. Proteins placed by automatic annotation (unreviewed entries).

Sub-pathway: (S)-malate from isocitrate
Step 2 of 2: malate synthase (EC 2.3.3.9). Genes: glcB (SAMN04487779_100146, A0A1G6J3L4)
  glyoxylate + acetyl-CoA + H2O = (S)-malate + CoA + H(+) [RHEA:18181]

Pathway: glyoxylate cycle (carbohydrate metabolism) in Belnapia rosea.
